8010 (GEMsforTrophicLevels): Protein assembly
Organism: Esox lucius
19 reactions and 13 genes.

- 1827 ATP + 13 glycyl-tRNA(gly) + 1828 H2O + 63 L-alanyl-tRNA(ala) + 27 L-arginyl-tRNA(arg) + 17 L-asparaginyl-tRNA(asn) + 36 L-aspartyl-tRNA(asp) + 35 L-cysteinyl-tRNA(cys) + 20 L-glutaminyl-tRNA(gln) + 62 L-glutamyl-tRNA(glu) + 16 L-histidyl-tRNA(his) + 9 L-isoleucyl-tRNA(ile) + 64 L-leucyl-tRNA(leu) + 60 L-lysyl-tRNA(lys) + 7 L-methionyl-tRNA(met) + 35 L-phenylalanyl-tRNA(phe) + 24 L-prolyl-tRNA(pro) + 28 L-seryl-tRNA(ser) + 29 L-threonyl-tRNA(thr) + 2 L-tryptophanyl-tRNA(trp) + 19 L-tyrosyl-tRNA(tyr) + 43 L-valyl-tRNA(val) -> 1827 ADP + albumin + 2425 H+ + 1827 Pi + 63 tRNA(ala) + 27 tRNA(arg) + 17 tRNA(asn) + 36 tRNA(asp) + 35 tRNA(cys) + 20 tRNA(gln) + 62 tRNA(glu) + 13 tRNA(gly) + 16 tRNA(his) + 9 tRNA(ile) + 64 tRNA(leu) + 60 tRNA(lys) + 7 tRNA(met) + 35 tRNA(phe) + 24 tRNA(pro) + 28 tRNA(ser) + 29 tRNA(thr) + 2 tRNA(trp) + 19 tRNA(tyr) + 43 tRNA(val) in the cytosol. HMR_5151, encoded by LOC105008514 or LOC105014523.
- 13683 ATP + 207 glycyl-tRNA(gly) + 13684 H2O + 275 L-alanyl-tRNA(ala) + 150 L-arginyl-tRNA(arg) + 247 L-asparaginyl-tRNA(asn) + 233 L-aspartyl-tRNA(asp) + 25 L-cysteinyl-tRNA(cys) + 230 L-glutaminyl-tRNA(gln) + 298 L-glutamyl-tRNA(glu) + 115 L-histidyl-tRNA(his) + 285 L-isoleucyl-tRNA(ile) + 533 L-leucyl-tRNA(leu) + 357 L-lysyl-tRNA(lys) + 79 L-methionyl-tRNA(met) + 224 L-phenylalanyl-tRNA(phe) + 171 L-prolyl-tRNA(pro) + 392 L-seryl-tRNA(ser) + 300 L-threonyl-tRNA(thr) + 37 L-tryptophanyl-tRNA(trp) + 151 L-tyrosyl-tRNA(tyr) + 252 L-valyl-tRNA(val) -> 13683 ADP + apoB100 + 18220 H+ + 13683 Pi + 275 tRNA(ala) + 150 tRNA(arg) + 247 tRNA(asn) + 233 tRNA(asp) + 25 tRNA(cys) + 230 tRNA(gln) + 298 tRNA(glu) + 207 tRNA(gly) + 115 tRNA(his) + 285 tRNA(ile) + 533 tRNA(leu) + 357 tRNA(lys) + 79 tRNA(met) + 224 tRNA(phe) + 171 tRNA(pro) + 392 tRNA(ser) + 300 tRNA(thr) + 37 tRNA(trp) + 151 tRNA(tyr) + 252 tRNA(val) in the cytosol. HMR_5154, encoded by apoba or ENSELUG00000014997 or apobb.1.
- 372 ATP + 6 glycyl-tRNA(gly) + 373 H2O + 11 L-alanyl-tRNA(ala) + 9 L-arginyl-tRNA(arg) + L-asparaginyl-tRNA(asn) + 8 L-aspartyl-tRNA(asp) + 2 L-cysteinyl-tRNA(cys) + 7 L-glutaminyl-tRNA(gln) + 5 L-glutamyl-tRNA(glu) + L-histidyl-tRNA(his) + 4 L-isoleucyl-tRNA(ile) + 20 L-leucyl-tRNA(leu) + 4 L-lysyl-tRNA(lys) + 5 L-methionyl-tRNA(met) + 3 L-phenylalanyl-tRNA(phe) + 9 L-prolyl-tRNA(pro) + 8 L-seryl-tRNA(ser) + 6 L-threonyl-tRNA(thr) + 4 L-tyrosyl-tRNA(tyr) + 11 L-valyl-tRNA(val) -> 372 ADP + apo-[ACP] + 496 H+ + 372 Pi + 11 tRNA(ala) + 9 tRNA(arg) + tRNA(asn) + 8 tRNA(asp) + 2 tRNA(cys) + 7 tRNA(gln) + 5 tRNA(glu) + 6 tRNA(gly) + tRNA(his) + 4 tRNA(ile) + 20 tRNA(leu) + 4 tRNA(lys) + 5 tRNA(met) + 3 tRNA(phe) + 9 tRNA(pro) + 8 tRNA(ser) + 6 tRNA(thr) + 4 tRNA(tyr) + 11 tRNA(val) in the cytosol. HMR_5155, no gene assigned.
- 261 ATP + 3 glycyl-tRNA(gly) + 262 H2O + 3 L-alanyl-tRNA(ala) + L-arginyl-tRNA(arg) + L-asparaginyl-tRNA(asn) + 13 L-aspartyl-tRNA(asp) + L-cysteinyl-tRNA(cys) + 3 L-glutaminyl-tRNA(gln) + 9 L-glutamyl-tRNA(glu) + L-histidyl-tRNA(his) + 8 L-isoleucyl-tRNA(ile) + 10 L-leucyl-tRNA(leu) + 7 L-lysyl-tRNA(lys) + 5 L-methionyl-tRNA(met) + 3 L-phenylalanyl-tRNA(phe) + 5 L-prolyl-tRNA(pro) + 3 L-seryl-tRNA(ser) + L-threonyl-tRNA(thr) + 4 L-tyrosyl-tRNA(tyr) + 6 L-valyl-tRNA(val) -> 261 ADP + 334 H+ + mitoApo-[ACP] + 261 Pi + 3 tRNA(ala) + tRNA(arg) + tRNA(asn) + 13 tRNA(asp) + tRNA(cys) + 3 tRNA(gln) + 9 tRNA(glu) + 3 tRNA(gly) + tRNA(his) + 8 tRNA(ile) + 10 tRNA(leu) + 7 tRNA(lys) + 5 tRNA(met) + 3 tRNA(phe) + 5 tRNA(pro) + 3 tRNA(ser) + tRNA(thr) + 4 tRNA(tyr) + 6 tRNA(val) in the cytosol. HMR_5156, no gene assigned.
- 8022 ATP + 262 glycyl-tRNA(gly) + 8023 H2O + 134 L-alanyl-tRNA(ala) + 134 L-arginyl-tRNA(arg) + 138 L-asparaginyl-tRNA(asn) + 176 L-aspartyl-tRNA(asp) + 48 L-cysteinyl-tRNA(cys) + 110 L-glutaminyl-tRNA(gln) + 186 L-glutamyl-tRNA(glu) + 62 L-histidyl-tRNA(his) + 104 L-isoleucyl-tRNA(ile) + 166 L-leucyl-tRNA(leu) + 154 L-lysyl-tRNA(lys) + 48 L-methionyl-tRNA(met) + 98 L-phenylalanyl-tRNA(phe) + 114 L-prolyl-tRNA(pro) + 278 L-seryl-tRNA(ser) + 182 L-threonyl-tRNA(thr) + 60 L-tryptophanyl-tRNA(trp) + 98 L-tyrosyl-tRNA(tyr) + 122 L-valyl-tRNA(val) -> 8022 ADP + fibrinogen + 10622 H+ + 8022 Pi + 134 tRNA(ala) + 134 tRNA(arg) + 138 tRNA(asn) + 176 tRNA(asp) + 48 tRNA(cys) + 110 tRNA(gln) + 186 tRNA(glu) + 262 tRNA(gly) + 62 tRNA(his) + 104 tRNA(ile) + 166 tRNA(leu) + 154 tRNA(lys) + 48 tRNA(met) + 98 tRNA(phe) + 114 tRNA(pro) + 278 tRNA(ser) + 182 tRNA(thr) + 60 tRNA(trp) + 98 tRNA(tyr) + 122 tRNA(val) in the cytosol. HMR_5160, encoded by ENSELUG00000008005.
- 1218 ATP + 31 glycyl-tRNA(gly) + 1219 H2O + 30 L-alanyl-tRNA(ala) + 9 L-arginyl-tRNA(arg) + 21 L-asparaginyl-tRNA(asn) + 25 L-aspartyl-tRNA(asp) + 12 L-cysteinyl-tRNA(cys) + 17 L-glutaminyl-tRNA(gln) + 25 L-glutamyl-tRNA(glu) + 13 L-histidyl-tRNA(his) + 18 L-isoleucyl-tRNA(ile) + 31 L-leucyl-tRNA(leu) + 35 L-lysyl-tRNA(lys) + 5 L-methionyl-tRNA(met) + 8 L-phenylalanyl-tRNA(phe) + 21 L-prolyl-tRNA(pro) + 18 L-seryl-tRNA(ser) + 22 L-threonyl-tRNA(thr) + 8 L-tryptophanyl-tRNA(trp) + 21 L-tyrosyl-tRNA(tyr) + 36 L-valyl-tRNA(val) -> 1218 ADP + 1618 H+ + haptoglobin + 1218 Pi + 30 tRNA(ala) + 9 tRNA(arg) + 21 tRNA(asn) + 25 tRNA(asp) + 12 tRNA(cys) + 17 tRNA(gln) + 25 tRNA(glu) + 31 tRNA(gly) + 13 tRNA(his) + 18 tRNA(ile) + 31 tRNA(leu) + 35 tRNA(lys) + 5 tRNA(met) + 8 tRNA(phe) + 21 tRNA(pro) + 18 tRNA(ser) + 22 tRNA(thr) + 8 tRNA(trp) + 21 tRNA(tyr) + 36 tRNA(val) in the cytosol. HMR_5161, no gene assigned.
- 2430 ATP + 62 glycyl-tRNA(gly) + 2431 H2O + 37 L-alanyl-tRNA(ala) + 42 L-arginyl-tRNA(arg) + 40 L-asparaginyl-tRNA(asn) + 36 L-aspartyl-tRNA(asp) + 48 L-cysteinyl-tRNA(cys) + 31 L-glutaminyl-tRNA(gln) + 56 L-glutamyl-tRNA(glu) + 24 L-histidyl-tRNA(his) + 22 L-isoleucyl-tRNA(ile) + 48 L-leucyl-tRNA(leu) + 49 L-lysyl-tRNA(lys) + 11 L-methionyl-tRNA(met) + 21 L-phenylalanyl-tRNA(phe) + 69 L-prolyl-tRNA(pro) + 56 L-seryl-tRNA(ser) + 61 L-threonyl-tRNA(thr) + 19 L-tryptophanyl-tRNA(trp) + 30 L-tyrosyl-tRNA(tyr) + 48 L-valyl-tRNA(val) -> 2430 ADP + 3239 H+ + 2430 Pi + plasminogen + 37 tRNA(ala) + 42 tRNA(arg) + 40 tRNA(asn) + 36 tRNA(asp) + 48 tRNA(cys) + 31 tRNA(gln) + 56 tRNA(glu) + 62 tRNA(gly) + 24 tRNA(his) + 22 tRNA(ile) + 48 tRNA(leu) + 49 tRNA(lys) + 11 tRNA(met) + 21 tRNA(phe) + 69 tRNA(pro) + 56 tRNA(ser) + 61 tRNA(thr) + 19 tRNA(trp) + 30 tRNA(tyr) + 48 tRNA(val) in the cytosol. HMR_5162, encoded by plg.
- 2094 ATP + 52 glycyl-tRNA(gly) + 2095 H2O + 61 L-alanyl-tRNA(ala) + 27 L-arginyl-tRNA(arg) + 34 L-asparaginyl-tRNA(asn) + 45 L-aspartyl-tRNA(asp) + 40 L-cysteinyl-tRNA(cys) + 17 L-glutaminyl-tRNA(gln) + 42 L-glutamyl-tRNA(glu) + 19 L-histidyl-tRNA(his) + 15 L-isoleucyl-tRNA(ile) + 65 L-leucyl-tRNA(leu) + 58 L-lysyl-tRNA(lys) + 10 L-methionyl-tRNA(met) + 28 L-phenylalanyl-tRNA(phe) + 32 L-prolyl-tRNA(pro) + 41 L-seryl-tRNA(ser) + 30 L-threonyl-tRNA(thr) + 8 L-tryptophanyl-tRNA(trp) + 26 L-tyrosyl-tRNA(tyr) + 48 L-valyl-tRNA(val) -> [apotransferin] + 2094 ADP + 2790 H+ + 2094 Pi + 61 tRNA(ala) + 27 tRNA(arg) + 34 tRNA(asn) + 45 tRNA(asp) + 40 tRNA(cys) + 17 tRNA(gln) + 42 tRNA(glu) + 52 tRNA(gly) + 19 tRNA(his) + 15 tRNA(ile) + 65 tRNA(leu) + 58 tRNA(lys) + 10 tRNA(met) + 28 tRNA(phe) + 32 tRNA(pro) + 41 tRNA(ser) + 30 tRNA(thr) + 8 tRNA(trp) + 26 tRNA(tyr) + 48 tRNA(val) in the cytosol. HMR_5164, encoded by tfr1b or tfr1a.
- 951 ATP + 18 glycyl-tRNA(gly) + 952 H2O + 39 L-alanyl-tRNA(ala) + 34 L-arginyl-tRNA(arg) + L-asparaginyl-tRNA(asn) + 11 L-aspartyl-tRNA(asp) + 2 L-cysteinyl-tRNA(cys) + 32 L-glutaminyl-tRNA(gln) + 40 L-glutamyl-tRNA(glu) + 2 L-histidyl-tRNA(his) + 2 L-isoleucyl-tRNA(ile) + 41 L-leucyl-tRNA(leu) + 13 L-lysyl-tRNA(lys) + 8 L-methionyl-tRNA(met) + 4 L-phenylalanyl-tRNA(phe) + 8 L-prolyl-tRNA(pro) + 14 L-seryl-tRNA(ser) + 12 L-threonyl-tRNA(thr) + 8 L-tryptophanyl-tRNA(trp) + 4 L-tyrosyl-tRNA(tyr) + 24 L-valyl-tRNA(val) -> 951 ADP + apoE + 1264 H+ + 951 Pi + 39 tRNA(ala) + 34 tRNA(arg) + tRNA(asn) + 11 tRNA(asp) + 2 tRNA(cys) + 32 tRNA(gln) + 40 tRNA(glu) + 18 tRNA(gly) + 2 tRNA(his) + 2 tRNA(ile) + 41 tRNA(leu) + 13 tRNA(lys) + 8 tRNA(met) + 4 tRNA(phe) + 8 tRNA(pro) + 14 tRNA(ser) + 12 tRNA(thr) + 8 tRNA(trp) + 4 tRNA(tyr) + 24 tRNA(val) in the cytosol. HMR_5165, encoded by apoea or apoeb.
- 801 ATP + 11 glycyl-tRNA(gly) + 802 H2O + 23 L-alanyl-tRNA(ala) + 17 L-arginyl-tRNA(arg) + 5 L-asparaginyl-tRNA(asn) + 16 L-aspartyl-tRNA(asp) + 19 L-glutaminyl-tRNA(gln) + 30 L-glutamyl-tRNA(glu) + 6 L-histidyl-tRNA(his) + 41 L-leucyl-tRNA(leu) + 22 L-lysyl-tRNA(lys) + 4 L-methionyl-tRNA(met) + 8 L-phenylalanyl-tRNA(phe) + 10 L-prolyl-tRNA(pro) + 16 L-seryl-tRNA(ser) + 12 L-threonyl-tRNA(thr) + 5 L-tryptophanyl-tRNA(trp) + 7 L-tyrosyl-tRNA(tyr) + 15 L-valyl-tRNA(val) -> 801 ADP + apoA1 + 1061 H+ + 801 Pi + 23 tRNA(ala) + 17 tRNA(arg) + 5 tRNA(asn) + 16 tRNA(asp) + 19 tRNA(gln) + 30 tRNA(glu) + 11 tRNA(gly) + 6 tRNA(his) + 41 tRNA(leu) + 22 tRNA(lys) + 4 tRNA(met) + 8 tRNA(phe) + 10 tRNA(pro) + 16 tRNA(ser) + 12 tRNA(thr) + 5 tRNA(trp) + 7 tRNA(tyr) + 15 tRNA(val) in the cytosol. HMR_5166 (EC 3.4.24.19), encoded by bmp1a or bmp1b.
- 315 ATP + 5 glycyl-tRNA(gly) + 316 H2O + 8 L-alanyl-tRNA(ala) + 3 L-asparaginyl-tRNA(asn) + 7 L-aspartyl-tRNA(asp) + 5 L-cysteinyl-tRNA(cys) + 5 L-glutaminyl-tRNA(gln) + 10 L-glutamyl-tRNA(glu) + L-histidyl-tRNA(his) + 4 L-isoleucyl-tRNA(ile) + 6 L-leucyl-tRNA(leu) + 12 L-lysyl-tRNA(lys) + 3 L-methionyl-tRNA(met) + 9 L-phenylalanyl-tRNA(phe) + 3 L-prolyl-tRNA(pro) + 7 L-seryl-tRNA(ser) + 4 L-threonyl-tRNA(thr) + L-tryptophanyl-tRNA(trp) + L-tyrosyl-tRNA(tyr) + 11 L-valyl-tRNA(val) -> 315 ADP + 415 H+ + 315 Pi + thioredoxin + 8 tRNA(ala) + 3 tRNA(asn) + 7 tRNA(asp) + 5 tRNA(cys) + 5 tRNA(gln) + 10 tRNA(glu) + 5 tRNA(gly) + tRNA(his) + 4 tRNA(ile) + 6 tRNA(leu) + 12 tRNA(lys) + 3 tRNA(met) + 9 tRNA(phe) + 3 tRNA(pro) + 7 tRNA(ser) + 4 tRNA(thr) + tRNA(trp) + tRNA(tyr) + 11 tRNA(val) in the cytosol. HMR_5167, no gene assigned. PMID 14702039, 15164053, 16097034, 1874447, 1998498, 2176490, 2785919, 3170595.
- 498 ATP + 10 glycyl-tRNA(gly) + 499 H2O + 11 L-alanyl-tRNA(ala) + 9 L-arginyl-tRNA(arg) + 4 L-asparaginyl-tRNA(asn) + 12 L-aspartyl-tRNA(asp) + 3 L-cysteinyl-tRNA(cys) + 10 L-glutaminyl-tRNA(gln) + 6 L-glutamyl-tRNA(glu) + 3 L-histidyl-tRNA(his) + 9 L-isoleucyl-tRNA(ile) + 15 L-leucyl-tRNA(leu) + 11 L-lysyl-tRNA(lys) + 4 L-methionyl-tRNA(met) + 6 L-phenylalanyl-tRNA(phe) + 12 L-prolyl-tRNA(pro) + 8 L-seryl-tRNA(ser) + 12 L-threonyl-tRNA(thr) + 2 L-tryptophanyl-tRNA(trp) + 2 L-tyrosyl-tRNA(tyr) + 17 L-valyl-tRNA(val) -> 498 ADP + 666 H+ + mitothioredoxin + 498 Pi + 11 tRNA(ala) + 9 tRNA(arg) + 4 tRNA(asn) + 12 tRNA(asp) + 3 tRNA(cys) + 10 tRNA(gln) + 6 tRNA(glu) + 10 tRNA(gly) + 3 tRNA(his) + 9 tRNA(ile) + 15 tRNA(leu) + 11 tRNA(lys) + 4 tRNA(met) + 6 tRNA(phe) + 12 tRNA(pro) + 8 tRNA(ser) + 12 tRNA(thr) + 2 tRNA(trp) + 2 tRNA(tyr) + 17 tRNA(val) in the cytosol. HMR_5168, no gene assigned. PMID 10591208, 12032145, 12080052, 15461802, 15489334, 16195549.
- 855 ATP + 21 glycyl-tRNA(gly) + 856 H2O + 21 L-alanyl-tRNA(ala) + 20 L-arginyl-tRNA(arg) + 11 L-asparaginyl-tRNA(asn) + 10 L-aspartyl-tRNA(asp) + 5 L-cysteinyl-tRNA(cys) + 17 L-glutaminyl-tRNA(gln) + 22 L-glutamyl-tRNA(glu) + 6 L-histidyl-tRNA(his) + 10 L-isoleucyl-tRNA(ile) + 31 L-leucyl-tRNA(leu) + 19 L-lysyl-tRNA(lys) + 12 L-methionyl-tRNA(met) + 6 L-phenylalanyl-tRNA(phe) + 12 L-prolyl-tRNA(pro) + 20 L-seryl-tRNA(ser) + 12 L-threonyl-tRNA(thr) + 5 L-tryptophanyl-tRNA(trp) + 4 L-tyrosyl-tRNA(tyr) + 21 L-valyl-tRNA(val) -> 855 ADP + 1147 H+ + 855 Pi + STAR + 21 tRNA(ala) + 20 tRNA(arg) + 11 tRNA(asn) + 10 tRNA(asp) + 5 tRNA(cys) + 17 tRNA(gln) + 22 tRNA(glu) + 21 tRNA(gly) + 6 tRNA(his) + 10 tRNA(ile) + 31 tRNA(leu) + 19 tRNA(lys) + 12 tRNA(met) + 6 tRNA(phe) + 12 tRNA(pro) + 20 tRNA(ser) + 12 tRNA(thr) + 5 tRNA(trp) + 4 tRNA(tyr) + 21 tRNA(val) in the cytosol. HMR_5169, no gene assigned.
- 579 ATP + 13 glycyl-tRNA(gly) + 580 H2O + 10 L-alanyl-tRNA(ala) + 4 L-arginyl-tRNA(arg) + 3 L-asparaginyl-tRNA(asn) + 9 L-aspartyl-tRNA(asp) + 8 L-cysteinyl-tRNA(cys) + 4 L-glutaminyl-tRNA(gln) + 11 L-glutamyl-tRNA(glu) + 3 L-histidyl-tRNA(his) + 12 L-isoleucyl-tRNA(ile) + 28 L-leucyl-tRNA(leu) + 11 L-lysyl-tRNA(lys) + 4 L-methionyl-tRNA(met) + 5 L-phenylalanyl-tRNA(phe) + 19 L-prolyl-tRNA(pro) + 20 L-seryl-tRNA(ser) + 10 L-threonyl-tRNA(thr) + 3 L-tryptophanyl-tRNA(trp) + 4 L-tyrosyl-tRNA(tyr) + 12 L-valyl-tRNA(val) -> 579 ADP + GM2A + 767 H+ + 579 Pi + 10 tRNA(ala) + 4 tRNA(arg) + 3 tRNA(asn) + 9 tRNA(asp) + 8 tRNA(cys) + 4 tRNA(gln) + 11 tRNA(glu) + 13 tRNA(gly) + 3 tRNA(his) + 12 tRNA(ile) + 28 tRNA(leu) + 11 tRNA(lys) + 4 tRNA(met) + 5 tRNA(phe) + 19 tRNA(pro) + 20 tRNA(ser) + 10 tRNA(thr) + 3 tRNA(trp) + 4 tRNA(tyr) + 12 tRNA(val) in the cytosol. HMR_5170, no gene assigned.
- 975 ATP + 28 glycyl-tRNA(gly) + 976 H2O + 38 L-alanyl-tRNA(ala) + 23 L-arginyl-tRNA(arg) + 5 L-asparaginyl-tRNA(asn) + 14 L-aspartyl-tRNA(asp) + 6 L-cysteinyl-tRNA(cys) + 7 L-glutaminyl-tRNA(gln) + 15 L-glutamyl-tRNA(glu) + 10 L-histidyl-tRNA(his) + 6 L-isoleucyl-tRNA(ile) + 37 L-leucyl-tRNA(leu) + 14 L-lysyl-tRNA(lys) + 14 L-methionyl-tRNA(met) + 10 L-phenylalanyl-tRNA(phe) + 26 L-prolyl-tRNA(pro) + 25 L-seryl-tRNA(ser) + 10 L-threonyl-tRNA(thr) + 3 L-tryptophanyl-tRNA(trp) + 14 L-tyrosyl-tRNA(tyr) + 20 L-valyl-tRNA(val) -> 975 ADP + apocytochrome-C + 1308 H+ + 975 Pi + 38 tRNA(ala) + 23 tRNA(arg) + 5 tRNA(asn) + 14 tRNA(asp) + 6 tRNA(cys) + 7 tRNA(gln) + 15 tRNA(glu) + 28 tRNA(gly) + 10 tRNA(his) + 6 tRNA(ile) + 37 tRNA(leu) + 14 tRNA(lys) + 14 tRNA(met) + 10 tRNA(phe) + 26 tRNA(pro) + 25 tRNA(ser) + 10 tRNA(thr) + 3 tRNA(trp) + 14 tRNA(tyr) + 20 tRNA(val) in the cytosol. HMR_5171, no gene assigned.
- 1050 ATP + 18 glycyl-tRNA(gly) + 1051 H2O + 22 L-alanyl-tRNA(ala) + 12 L-arginyl-tRNA(arg) + 12 L-asparaginyl-tRNA(asn) + 26 L-aspartyl-tRNA(asp) + 6 L-cysteinyl-tRNA(cys) + 14 L-glutaminyl-tRNA(gln) + 15 L-glutamyl-tRNA(glu) + 9 L-histidyl-tRNA(his) + 12 L-isoleucyl-tRNA(ile) + 39 L-leucyl-tRNA(leu) + 18 L-lysyl-tRNA(lys) + 8 L-methionyl-tRNA(met) + 20 L-phenylalanyl-tRNA(phe) + 15 L-prolyl-tRNA(pro) + 31 L-seryl-tRNA(ser) + 25 L-threonyl-tRNA(thr) + 7 L-tryptophanyl-tRNA(trp) + 13 L-tyrosyl-tRNA(tyr) + 28 L-valyl-tRNA(val) -> 1050 ADP + glycogenin + 1389 H+ + 1050 Pi + 22 tRNA(ala) + 12 tRNA(arg) + 12 tRNA(asn) + 26 tRNA(asp) + 6 tRNA(cys) + 14 tRNA(gln) + 15 tRNA(glu) + 18 tRNA(gly) + 9 tRNA(his) + 12 tRNA(ile) + 39 tRNA(leu) + 18 tRNA(lys) + 8 tRNA(met) + 20 tRNA(phe) + 15 tRNA(pro) + 31 tRNA(ser) + 25 tRNA(thr) + 7 tRNA(trp) + 13 tRNA(tyr) + 28 tRNA(val) in the cytosol. HMR_5172, no gene assigned. PMID 10395894, 10721716, 15489334, 8602861, 8661012.
- 1404 ATP + 28 glycyl-tRNA(gly) + 1405 H2O + 31 L-alanyl-tRNA(ala) + 19 L-arginyl-tRNA(arg) + 19 L-asparaginyl-tRNA(asn) + 27 L-aspartyl-tRNA(asp) + 19 L-cysteinyl-tRNA(cys) + 16 L-glutaminyl-tRNA(gln) + 34 L-glutamyl-tRNA(glu) + 13 L-histidyl-tRNA(his) + 29 L-isoleucyl-tRNA(ile) + 47 L-leucyl-tRNA(leu) + 33 L-lysyl-tRNA(lys) + 15 L-methionyl-tRNA(met) + 22 L-phenylalanyl-tRNA(phe) + 20 L-prolyl-tRNA(pro) + 37 L-seryl-tRNA(ser) + 18 L-threonyl-tRNA(thr) + 14 L-tyrosyl-tRNA(tyr) + 27 L-valyl-tRNA(val) -> 1404 ADP + 1863 H+ + 1404 Pi + PPARA + 31 tRNA(ala) + 19 tRNA(arg) + 19 tRNA(asn) + 27 tRNA(asp) + 19 tRNA(cys) + 16 tRNA(gln) + 34 tRNA(glu) + 28 tRNA(gly) + 13 tRNA(his) + 29 tRNA(ile) + 47 tRNA(leu) + 33 tRNA(lys) + 15 tRNA(met) + 22 tRNA(phe) + 20 tRNA(pro) + 37 tRNA(ser) + 18 tRNA(thr) + 14 tRNA(tyr) + 27 tRNA(val) in the cytosol. HMR_5173, no gene assigned.
- 1425 ATP + 32 glycyl-tRNA(gly) + 1426 H2O + 34 L-alanyl-tRNA(ala) + 22 L-arginyl-tRNA(arg) + 20 L-asparaginyl-tRNA(asn) + 22 L-aspartyl-tRNA(asp) + 10 L-cysteinyl-tRNA(cys) + 13 L-glutaminyl-tRNA(gln) + 31 L-glutamyl-tRNA(glu) + 16 L-histidyl-tRNA(his) + 25 L-isoleucyl-tRNA(ile) + 38 L-leucyl-tRNA(leu) + 35 L-lysyl-tRNA(lys) + 7 L-methionyl-tRNA(met) + 21 L-phenylalanyl-tRNA(phe) + 20 L-prolyl-tRNA(pro) + 43 L-seryl-tRNA(ser) + 25 L-threonyl-tRNA(thr) + 9 L-tryptophanyl-tRNA(trp) + 17 L-tyrosyl-tRNA(tyr) + 35 L-valyl-tRNA(val) -> 1425 ADP + 1904 H+ + LPL + 1425 Pi + 34 tRNA(ala) + 22 tRNA(arg) + 20 tRNA(asn) + 22 tRNA(asp) + 10 tRNA(cys) + 13 tRNA(gln) + 31 tRNA(glu) + 32 tRNA(gly) + 16 tRNA(his) + 25 tRNA(ile) + 38 tRNA(leu) + 35 tRNA(lys) + 7 tRNA(met) + 21 tRNA(phe) + 20 tRNA(pro) + 43 tRNA(ser) + 25 tRNA(thr) + 9 tRNA(trp) + 17 tRNA(tyr) + 35 tRNA(val) in the cytosol. HMR_5174, no gene assigned.
- 0.6 alanine + 0.377 arginine + 0.2881 asparagine + 0.359 aspartate + 0.145 cysteine + 0.386 glutamate + 0.322 glutamine + 0.538 glycine + 0.143 histidine + 0.324 isoleucine + 0.564 leucine + 0.57 lysine + 0.138 methionine + 0.219 phenylalanine + 0.313 proline + 0.43 serine + 0.386 threonine + 0.044 tryptophan + 0.182 tyrosine + 0.416 valine -> [protein] in the cytosol. PROTEIN BS, no gene assigned.

Genes: LOC105008514, LOC105014523, apoba, ENSELUG00000014997, apobb.1, ENSELUG00000008005, plg, tfr1b, tfr1a, apoea, apoeb, bmp1a, bmp1b